# Quorum sensing - Desulfosporosinus orientis
KEGG pathway dor02024
Organism: Desulfosporosinus orientis (Prokaryotes > Bacteria > Clostridia > Desulfosporosinus)
Genes are placed on KEGG's reference pathway by orthology. The organism may not use every step.
Class: Cellular Processes > Cellular community - prokaryotes

[Interactions and regulation (reference wiring, genes placed by orthology)]
  Desor_1346 [spo0F]/Desor_4014 [spo0F]/Desor_5545 [spo0F] activates Desor_1052 [spo0A]/Desor_3378 [spo0A] by phosphorylation.
  Desor_2286 [nisR] induces expression of Desor_5152 [nisP] and Desor_2286 [nisR].

[Genes]
  Desor_3203: RNA chaperone Hfq [K03666]
  Desor_1462: anthranilate synthase component I [K01657; EC 4.1.3.27]
  Desor_1463: glutamine amidotransferase of anthranilate synthase or aminodeoxychorismate synthase [K01658; EC 4.1.3.27]
  Desor_2623: phospho-2-dehydro-3-deoxyheptonate aldolase [K01626; EC 2.5.1.54]
  Desor_0407: response regulator with CheY-like receiver domain and winged-helix DNA-binding domain [K07667]
  Desor_1803: ABC-type spermidine/putrescine transport system, ATPase component [K02052]
  Desor_0773: ABC-type branched-chain amino acid transport system, periplasmic component [K01999]
  Desor_5625: ABC-type branched-chain amino acid transport system, periplasmic component [K01999]
  Desor_1776: ABC-type branched-chain amino acid transport system, periplasmic component [K01999]
  Desor_5085: ABC-type branched-chain amino acid transport system, periplasmic component [K01999]
  Desor_3010: ABC-type branched-chain amino acid transport system, periplasmic component [K01999]
  Desor_3992: ABC-type branched-chain amino acid transport system, periplasmic component [K01999]
  Desor_3776: ABC-type branched-chain amino acid transport system, periplasmic component [K01999]
  Desor_3783: ABC-type branched-chain amino acid transport system, periplasmic component [K01999]
  Desor_5624: branched-chain amino acid ABC-type transport system, permease component [K01997]
  Desor_1774: branched-chain amino acid ABC-type transport system, permease component [K01997]
  Desor_5086: branched-chain amino acid ABC-type transport system, permease component [K01997]
  Desor_3011: branched-chain amino acid ABC-type transport system, permease component [K01997]
  Desor_3991: branched-chain amino acid ABC-type transport system, permease component [K01997]
  Desor_0772: branched-chain amino acid ABC-type transport system, permease component [K01997]
  Desor_0771: ABC-type branched-chain amino acid transport system, permease component [K01998]
  Desor_1775: ABC-type branched-chain amino acid transport system, permease component [K01998]
  Desor_5087: ABC-type branched-chain amino acid transport system, permease component [K01998]
  Desor_3990: ABC-type branched-chain amino acid transport system, permease component [K01998]
  Desor_3012: ABC-type branched-chain amino acid transport system, permease component [K01998]
  Desor_5623: ABC-type branched-chain amino acid transport system, permease component [K01998]
  Desor_0770: ABC-type branched-chain amino acid transport systems, ATPase component [K01995]
  Desor_5622: ABC-type branched-chain amino acid transport systems, ATPase component [K01995]
  Desor_1777: ABC-type branched-chain amino acid transport systems, ATPase component [K01995]
  Desor_5088: ABC-type branched-chain amino acid transport systems, ATPase component [K01995]
  Desor_3013: ABC-type branched-chain amino acid transport systems, ATPase component [K01995]
  Desor_3989: ABC-type branched-chain amino acid transport systems, ATPase component [K01995]
  Desor_1778: ABC-type branched-chain amino acid transport systems, ATPase component [K01996]
  Desor_5089: ABC-type branched-chain amino acid transport systems, ATPase component [K01996]
  Desor_3014: ABC-type branched-chain amino acid transport systems, ATPase component [K01996]
  Desor_3988: ABC-type branched-chain amino acid transport systems, ATPase component [K01996]
  Desor_5621: ABC-type branched-chain amino acid transport systems, ATPase component [K01996]
  Desor_0769: ABC-type branched-chain amino acid transport systems, ATPase component [K01996]
  Desor_1391: gluconolactonase [K20276]
  Desor_2963: acyl-CoA synthetase (AMP-forming)/AMP-acid ligase II [K01897; EC 6.2.1.3]
  Desor_0172: acyl-CoA synthetase (AMP-forming)/AMP-acid ligase II [K01897; EC 6.2.1.3]
  Desor_0855: acyl-CoA synthetase (AMP-forming)/AMP-acid ligase II [K01897; EC 6.2.1.3]
  Desor_0876: acyl-CoA synthetase (AMP-forming)/AMP-acid ligase II [K01897; EC 6.2.1.3]
  Desor_0877: acyl-CoA synthetase (AMP-forming)/AMP-acid ligase II [K01897; EC 6.2.1.3]
  Desor_1728: acyl-CoA synthetase (AMP-forming)/AMP-acid ligase II [K01897; EC 6.2.1.3]
  Desor_5137: acyl-CoA synthetase (AMP-forming)/AMP-acid ligase II [K01897; EC 6.2.1.3]
  Desor_4200: acyl-CoA synthetase (AMP-forming)/AMP-acid ligase II [K01897; EC 6.2.1.3]
  Desor_1249: cAMP-binding protein [K10914]
  Desor_3838: cAMP-binding protein [K10914]
  Desor_0101: cAMP-binding protein [K10914]
  Desor_4967: cAMP-binding protein [K10914]
  Desor_3279: riboflavin biosynthesis protein RibD [K11752; EC 3.5.4.26, 1.1.1.193]
  Desor_3399: hypothetical protein [K09936]
  Desor_4005: hypothetical protein [K07800]
  Desor_4006: protein possibly involved in post-translational modification of quorum-sensing peptides [K07813]
  Desor_1349: ABC-type oligopeptide transport system, periplasmic component [K15580]
  Desor_1350: ABC-type dipeptide/oligopeptide/nickel transport system, permease component [K15581]
  Desor_1351: ABC-type dipeptide/oligopeptide/nickel transport system, permease component [K15582]
  Desor_1352: oligopeptide/dipeptide ABC transporter, ATP-binding protein [K15583]
  Desor_1353: oligopeptide/dipeptide ABC transporter, ATP-binding protein [K10823]
  Desor_2900: ABC-type dipeptide transport system, periplasmic component [K02035]
  Desor_2932: ABC-type dipeptide transport system, periplasmic component [K02035]
  Desor_5431: ABC-type dipeptide transport system, periplasmic component [K02035]
  Desor_5501: ABC-type dipeptide transport system, periplasmic component [K02035]
  Desor_3965: ABC-type dipeptide transport system, periplasmic component [K02035]
  Desor_2907: ABC-type dipeptide transport system, periplasmic component [K02035]
  Desor_3376: ABC-type dipeptide transport system, periplasmic component [K02035]
  Desor_2901: ABC-type dipeptide/oligopeptide/nickel transport system, permease component [K02033]
  Desor_2905: ABC-type dipeptide/oligopeptide/nickel transport system, permease component [K02033]
  Desor_2933: ABC-type dipeptide/oligopeptide/nickel transport system, permease component [K02033]
  Desor_1974: ABC-type dipeptide/oligopeptide/nickel transport system, permease component [K02033]
  Desor_3375: ABC-type dipeptide/oligopeptide/nickel transport system, permease component [K02033]
  Desor_5430: ABC-type dipeptide/oligopeptide/nickel transport system, permease component [K02033]
  Desor_3964: ABC-type dipeptide/oligopeptide/nickel transport system, permease component [K02033]
  Desor_2934: ABC-type dipeptide/oligopeptide/nickel transport system, permease component [K02034]
  Desor_2902: ABC-type dipeptide/oligopeptide/nickel transport system, permease component [K02034]
  Desor_3374: ABC-type dipeptide/oligopeptide/nickel transport system, permease component [K02034]
  Desor_3963: ABC-type dipeptide/oligopeptide/nickel transport system, permease component [K02034]
  Desor_1975: ABC-type dipeptide/oligopeptide/nickel transport system, permease component [K02034]
  Desor_5429: ABC-type dipeptide/oligopeptide/nickel transport system, permease component [K02034]
  Desor_2906: ABC-type dipeptide/oligopeptide/nickel transport system, permease component [K02034]
  Desor_3967: oligopeptide/dipeptide ABC transporter, ATP-binding protein [K02031]
  Desor_2935: oligopeptide/dipeptide ABC transporter, ATP-binding protein [K02031]
  Desor_2903: oligopeptide/dipeptide ABC transporter, ATP-binding protein [K02031]
  Desor_1972: oligopeptide/dipeptide ABC transporter, ATP-binding protein [K02031]
  Desor_5428: oligopeptide/dipeptide ABC transporter, ATP-binding protein [K02031]
  Desor_2908: oligopeptide/dipeptide ABC transporter, ATP-binding protein [K02031]
  Desor_5427: oligopeptide/dipeptide ABC transporter, ATP-binding protein [K02032]
  Desor_3966: oligopeptide/dipeptide ABC transporter, ATP-binding protein [K02032]
  Desor_2909: ATPase component of various ABC-type transport systems with duplicated ATPase domain [K02032]
  Desor_1973: oligopeptide/dipeptide ABC transporter, ATP-binding protein [K02032]
  Desor_5638: preprotein translocase subunit YidC [K03217]
  Desor_4179: membrane protein insertase, YidC/Oxa1 family, C-terminal domain protein [K03217]
  Desor_0155: geranylgeranyl pyrophosphate synthase [K02251]
  Desor_5147: geranylgeranyl pyrophosphate synthase [K02251]
  Desor_0156: signal transduction histidine kinase [K07680; EC 2.7.13.3]
  Desor_5146: signal transduction histidine kinase [K07680; EC 2.7.13.3]
  Desor_0233: preprotein translocase, SecE subunit [K03073]
  Desor_5456: protein translocase, SecG subunit [K03075]
  Desor_0267: preprotein translocase, SecY subunit [K03076]
  Desor_0927: preprotein translocase, YajC subunit [K03210]
  Desor_5494: preprotein translocase, SecA subunit [K03070; EC 7.4.2.8]
  Desor_4696: signal recognition particle-docking protein FtsY [K03110]
  Desor_4691: signal recognition particle protein [K03106; EC 3.6.5.4]
  Desor_3265: response regulator containing a CheY-like receiver domain and an HTH DNA-binding domain [K07692]
  Desor_1346: response regulator with CheY-like receiver, AAA-type ATPase, and DNA-binding domains [K02490]
  Desor_4014: response regulator with CheY-like receiver, AAA-type ATPase, and DNA-binding domains [K02490]
  Desor_5545: response regulator with CheY-like receiver, AAA-type ATPase, and DNA-binding domains [K02490]
  Desor_1052: sporulation transcription factor Spo0A [K07699]
  Desor_3378: sporulation transcription factor Spo0A [K07699]
  Desor_3232: Zinc dependent phospholipase C [K01114; EC 3.1.4.3]
  Desor_5152: subtilisin-like serine protease [K20486; EC 3.4.21.-]
  Desor_2286: response regulator with CheY-like receiver domain and winged-helix DNA-binding domain [K20488]
